Nitrogen metabolism in Agreia sp. Leaf335
Subsystem of Agreia_sp__Leaf335_SEED_model (roschlec/phdproject), a genome-scale metabolic model of Agreia sp. Leaf335. It holds 3 reactions and 5 genes.
The model file names no subsystems; reactions are grouped by the subsystem or pathway that their identifiers have in BiGG, VMH, KEGG or MetaCyc, so a group may be only a fragment of its pathway.

- 3 NADH + 5 H+ + Nitrite -> 2 H2O + 3 NAD + NH3 in the cytosol_0. ammonium-hydroxide:NADP+ oxidoreductase (EC 1.6.6.-, 1.7.1.15, 1.7.1.4), encoded by (fig|1736340.4.peg.1864 or fig|1736340.4.peg.1859) and fig|1736340.4.peg.1863 and fig|1736340.4.peg.1860.
- H+ + H2CO3 <-> H2O + CO2 in the cytosol_0. carbonate hydro lyase carbon dioxide forming (EC 4.2.1.1), encoded by fig|1736340.4.peg.1822.
- 3 NADPH + 5 H+ + Nitrite -> 2 H2O + 3 NADP + NH3 in the cytosol_0. Nitrite reductase NADPH (EC 1.7.1.4), encoded by (fig|1736340.4.peg.1859 or fig|1736340.4.peg.1864) or fig|1736340.4.peg.1863.

Genes: fig|1736340.4.peg.1864, fig|1736340.4.peg.1859, fig|1736340.4.peg.1863, fig|1736340.4.peg.1860, fig|1736340.4.peg.1822